beta-Alanine metabolism - Salmo trutta (river trout)
KEGG pathway stru00410
Organism: Salmo trutta (river trout) (Eukaryotes > Animals > Fishes > other Teleostei)
Genes are placed on KEGG's reference pathway by orthology. The organism may not use every step.
Class: Metabolism > Metabolism of other amino acids

Pyrimidine degradation, uracil => beta-alanine, thymine => 3-aminoisobutanoate (module M00046, complete in this genome)
Step 1: Uracil <=> 5,6-Dihydrouracil. 5,6-Dihydrouracil + NADP+ <=> Uracil + NADPH + H+ (R00978, EC 1.3.1.2). Catalysed by dihydropyrimidine dehydrogenase (NADP+): dpyda (115153181), dpydb (115156802).
Step 2: 5,6-Dihydrouracil <=> 3-Ureidopropionate. 5,6-Dihydrouracil + H2O <=> 3-Ureidopropionate (R02269, EC 3.5.2.2). Catalysed by dihydropyrimidinase: dpys (115176361).
Step 3: 3-Ureidopropionate <=> beta-Alanine. 3-Ureidopropionate + H2O <=> beta-Alanine + CO2 + Ammonia (R00905, EC 3.5.1.6). Catalysed by beta-ureidopropionase: upb1 (115199960).
Step 4: New starting compound: Thymine => (R)-5,6-Dihydrothymine. (R)-5,6-Dihydrothymine + NADP+ <=> Thymine + NADPH + H+ (R01415, EC 1.3.1.2). Catalysed by dihydropyrimidine dehydrogenase (NADP+): dpyda, dpydb.
Step 5: (R)-5,6-Dihydrothymine => (R)-3-Ureidoisobutyrate. (R)-5,6-Dihydrothymine + H2O <=> (R)-3-Ureidoisobutyrate (R03055, EC 3.5.2.2). Catalysed by dihydropyrimidinase: dpys.
Step 6: (R)-3-Ureidoisobutyrate => (R)-3-Amino-2-methylpropanoate. (R)-3-Ureidoisobutyrate + H2O <=> (R)-3-Amino-2-methylpropanoate + CO2 + Ammonia (R04666, EC 3.5.1.6). Catalysed by beta-ureidopropionase: upb1.

Malonate semialdehyde pathway, propanoyl-CoA => acetyl-CoA (module M00013, partly present)
Step 1: Propanoyl-CoA <=> Propenoyl-CoA. Electron-transferring flavoprotein + Propanoyl-CoA <=> Reduced electron-transferring flavoprotein + Propenoyl-CoA (R04432, EC 1.3.8.1). Catalysed by butyryl-CoA dehydrogenase: 115159775, 115203884. Alternatively: Propanoyl-CoA + Oxygen <=> Propenoyl-CoA + Hydrogen peroxide (R12356, EC 1.3.3.6). Catalysed by acyl-CoA oxidase: 115178807, acox1 (115208632), acox3 (115198552).
Step 2: Propenoyl-CoA <=> 3-Hydroxypropionyl-CoA. 3-Hydroxypropionyl-CoA <=> Propenoyl-CoA + H2O (R03045, EC 4.2.1.17). Catalysed by enoyl-CoA hydratase: echs1 (115194054); enoyl-CoA hydratase / 3-hydroxyacyl-CoA dehydrogenase / 3,2-trans-enoyl-CoA isomerase: ehhadh (115155396); enoyl-CoA hydratase / long-chain 3-hydroxyacyl-CoA dehydrogenase: 115162017, hadhab (115172268).
Step 3: 3-Hydroxypropionyl-CoA <=> 3-Hydroxypropanoate. 3-Hydroxypropanoate + CoA <=> 3-Hydroxypropionyl-CoA + H2O (R03158, EC 3.1.2.4). Catalysed by 3-hydroxyisobutyryl-CoA hydrolase: hibch (115160656).
Step 4: 3-Hydroxypropanoate <=> 3-Oxopropanoate. Reaction R01608. No gene is listed for this step.
Step 5: 3-Oxopropanoate => Acetyl-CoA. 3-Oxopropanoate + CoA + NAD+ <=> Acetyl-CoA + CO2 + NADH + H+ (R00705, EC 1.2.1.18, 1.2.1.27). Catalysed by malonate-semialdehyde dehydrogenase (acetylating) / methylmalonate-semialdehyde dehydrogenase: 115174498, 115171379, 115172593. Alternatively: 3-Oxopropanoate + CoA + NADP+ <=> Acetyl-CoA + CO2 + NADPH + H+ (R00706, EC 1.2.1.18). Catalysed by malonate-semialdehyde dehydrogenase (acetylating) / methylmalonate-semialdehyde dehydrogenase: 115174498, 115171379, 115172593.

Further reactions
* beta-Alanine <=> 3-Oxopropanoate. beta-Alanine + 2-Oxoglutarate <=> 3-Oxopropanoate + L-Glutamate (R00908, EC 2.6.1.19). Catalysed by 4-aminobutyrate aminotransferase / (S)-3-amino-2-methylpropionate transaminase: 115171987, 115147392, 115208398.
* beta-Alanine <=> beta-Alanyl-L-lysine. ATP + L-Lysine + beta-Alanine <=> ADP + Orthophosphate + beta-Alanyl-L-lysine (R00910, EC 6.3.2.11). Catalysed by carnosine synthase: 115205380.
* beta-Alanine => beta-Alanyl-L-arginine. ATP + L-Arginine + beta-Alanine <=> ADP + Orthophosphate + beta-Alanyl-L-arginine (R00912, EC 6.3.2.11). Catalysed by carnosine synthase: 115205380.
* beta-Alanine => Carnosine. ATP + L-Histidine + beta-Alanine <=> ADP + Orthophosphate + Carnosine (R01164, EC 6.3.2.11). Catalysed by carnosine synthase: 115205380.
* Carnosine => beta-Alanine + L-Histidine. Carnosine + H2O <=> beta-Alanine + L-Histidine (R01166, EC 3.4.13.18, 3.4.13.20). Catalysed by beta-Ala-His dipeptidase: 115181558; cytosolic nonspecific dipeptidase: cndp2 (115173661).
* beta-Alanine => beta-Alanyl-N(pi)-methyl-L-histidine. ATP + N(pi)-Methyl-L-histidine + beta-Alanine <=> ADP + Orthophosphate + beta-Alanyl-N(pi)-methyl-L-histidine (R03286, EC 6.3.2.11). Catalysed by carnosine synthase: 115205380.
* beta-Alanyl-N(pi)-methyl-L-histidine => beta-Alanine. beta-Alanyl-N(pi)-methyl-L-histidine + H2O <=> beta-Alanine + N(pi)-Methyl-L-histidine (R03288, EC 3.4.13.20). Catalysed by beta-Ala-His dipeptidase: 115181558.
* L-Aspartate => beta-Alanine. L-Aspartate <=> beta-Alanine + CO2 (R00489, EC 4.1.1.11, 4.1.1.15). Catalysed by glutamate decarboxylase: 115169436, 115156028, gad1a (115160749), 115157033, gad3 (115157035), 115157383, gad2 (115195687); sulfinoalanine decarboxylase / aspartate 1-decarboxylase: 115193953, 115182997, 115182998, 115153059.
* Malonyl-CoA => Acetyl-CoA. Malonyl-CoA <=> Acetyl-CoA + CO2 (R00233, EC 4.1.1.9). Catalysed by malonyl-CoA decarboxylase: 115151917, 115196852.
* Spermine => Spermidine + 3-Aminopropanal. Spermine + Oxygen + H2O <=> Spermidine + 3-Aminopropanal + Hydrogen peroxide (R09076, EC 1.5.3.16). Catalysed by spermine oxidase: 115192014, 115202088.
* 3-Aminopropanal => beta-Alanine. 3-Aminopropanal + NAD+ + H2O <=> beta-Alanine + NADH + H+ (R00904, EC 1.2.1.3, 1.2.1.5). Catalysed by aldehyde dehydrogenase (NAD+): 115182238, aldh16a1 (115170831), 115176642, 115154983, 115163802, 115163804, 115206671, 115205493, 115205494, 115205496, 115205497; aldehyde dehydrogenase (NAD(P)+): aldh3b4 (115164857), 115171597, 115204627; aldehyde dehydrogenase family 9 member A1: aldh9a1a.1 (115158685), aldh9a1b (115157269); aldehyde dehydrogenase family 7 member A1: aldh7a1 (115160058).
* 4-Aminobutyraldehyde => 4-Aminobutanoate. 4-Aminobutyraldehyde + NAD+ + H2O <=> 4-Aminobutanoate + NADH + H+ (R02549, EC 1.2.1.3). Catalysed by aldehyde dehydrogenase (NAD+): 115182238, aldh16a1, 115176642, 115154983, 115163802, 115163804, 115206671, 115205493, 115205494, 115205496, 115205497; aldehyde dehydrogenase family 9 member A1: aldh9a1a.1, aldh9a1b; aldehyde dehydrogenase family 7 member A1: aldh7a1.
* 1,3-Diaminopropane => 3-Aminopropanal. 1,3-Diaminopropane + Oxygen + H2O <=> 3-Aminopropanal + Ammonia + Hydrogen peroxide (R03139, EC 1.4.3.21). Catalysed by primary-amine oxidase: 115171260, 115199550.

Compounds on the reference map, across all species
Acetyl-CoA; L-Aspartate; Malonyl-CoA; beta-Alanine; Propanoyl-CoA; Uracil; L-Histidine; 3-Oxopropanoate; Spermidine; 4-Aminobutanoate; Malonate; Carnosine; 5,6-Dihydrouracil; 4-Aminobutyraldehyde; Spermine; Propynoate; Pantothenate; Propenoyl-CoA; 1,3-Diaminopropane; 3-Hydroxypropanoate; N-Acetyl-beta-alanine; beta-Alanyl-N(pi)-methyl-L-histidine; beta-Alanyl-CoA; 3-Ureidopropionate; D-4'-Phosphopantothenate; Quinolinate; beta-Alanyl-L-arginine; beta-Alanyl-L-lysine; 3-Aminopropanal; 3-Hydroxypropionyl-CoA; beta-Nitropropanoate; 3-Aminopropiononitrile

Modules complete in this genome
* Pyrimidine degradation, uracil => beta-alanine, thymine => 3-aminoisobutanoate (M00046)

Related pathways
* Fatty acid biosynthesis; Pyrimidine metabolism; Alanine, aspartate and glutamate metabolism; Arginine and proline metabolism; Propanoate metabolism; Pantothenate and CoA biosynthesis
